Degradation of flavonoids - Paraburkholderia kirstenboschensis
KEGG pathway pkf00946
Organism: Paraburkholderia kirstenboschensis (Prokaryotes > Bacteria > Betaproteobacteria > Paraburkholderia)
Projected from a reference pathway through KEGG orthologs, so not all of it need apply to this organism.
Class: Metabolism > Biosynthesis of other secondary metabolites

[Reactions]
* Daidzin => Daidzein. Daidzin + H2O <=> Daidzein + beta-D-Glucose (R13051, EC 3.2.1.21). Catalysed by beta-glucosidase: RW095_07050; beta-glucosidase: RW095_18085.
* Genistin => Genistein. Genistin + H2O <=> Genistein + beta-D-Glucose (R13052, EC 3.2.1.21). Catalysed by beta-glucosidase: RW095_07050; beta-glucosidase: RW095_18085.
* Isoquercitrin => Quercetin. Isoquercitrin + H2O <=> Quercetin + beta-D-Glucose (R13065, EC 3.2.1.21). Catalysed by beta-glucosidase: RW095_07050; beta-glucosidase: RW095_18085.
* Naringenin 7-O-beta-D-glucoside => Naringenin. Naringenin 7-O-beta-D-glucoside + H2O <=> Naringenin + beta-D-Glucose (R13081, EC 3.2.1.21). Catalysed by beta-glucosidase: RW095_07050; beta-glucosidase: RW095_18085.
